Organism: Postia placenta MAD-698-R-SB12. Proteins placed by automatic annotation (unreviewed entries).

Other members. Genes: POSPLADRAFT_1186705 (A0A1X6MKH2)

Pathway: IMP biosynthesis via salvage pathway (purine metabolism) in Postia placenta MAD-698-R-SB12.
